Pathway: RNA polymerase - Scrofimicrobium appendicitidis
KEGG pathway sapp03020
Organism: Scrofimicrobium appendicitidis (Prokaryotes > Bacteria > Actinomycetota > Scrofimicrobium)
Genes are placed on KEGG's reference pathway by orthology. The organism may not use every step.
Only part of this genome's gene assignments is listed here.
Class: Genetic Information Processing > Transcription

[Genes]
  SAC06_08265: DNA-directed RNA polymerase subunit alpha [K03040; EC 2.7.7.6]
  SAC06_08525: DNA-directed RNA polymerase subunit beta' [K03046; EC 2.7.7.6]
  rpoZ (SAC06_05725): DNA-directed RNA polymerase subunit omega [K03060; EC 2.7.7.6]
